Clusters of the STRING functional association network
Organism: Caenorhabditis elegans

Mixed, incl. Uncharacterized protein T19C3.2-like, and Chondroitin proteoglycan 4: clec-225, B0365.9, ugt-57, F11E6.9, F33H2.8, F41C3.11, F54B11.10, T09F5.1, Y38H8A.1, Y54F10AM.6
Mixed, incl. Glycosyl transferase, family 31, and UDP-glycosyltransferase family, conserved site: ugt-57, F33H2.8, F54B11.10, T09F5.1, Y38H8A.1
Mixed, incl. Uncharacterized protein T19C3.2-like, and Chondroitin proteoglycan 4: clec-225, B0365.9, F11E6.9, F41C3.11, Y54F10AM.6
Regulation of DNA endoreduplication: cye-1, cdk-4, cki-1, cki-2, cyd-1
Mixed, incl. YitH, acetyltransferase (GNAT) domain, and Domain of unknown function DB: F12E12.11, F44E2.4, R57.2, T03G6.1, fbxa-67, Y110A2AL.4
Mixed, incl. Sterol O-acyltransferase, ACAT/DAG/ARE types, and Sterol-sensing domain of SREBP cleavage-activation: mboa-1, F57F5.3, bus-1, ptr-15, mam-4
Mixed, incl. FKBP-type peptidyl-prolyl cis-trans isomerase, and Retinoid binding: fkb-7, fkb-3, akir-1, mep-1, abu-9, lpr-2, lpr-7, Y17G9B.4, gst-35, lpr-1, cyp-42A1, fkb-4
FKBP-type peptidyl-prolyl cis-trans isomerase, and Glutathione S-transferase, C-terminal domain: fkb-7, fkb-3, abu-9, lpr-7, gst-35
Mixed, incl. Positive regulation of innate immune response, and FKBP-type peptidyl-prolyl cis-trans isomerase: akir-1, mep-1, Y17G9B.4, cyp-42A1, fkb-4
Mixed, incl. Negative regulators of DDX58/IFIH1 signaling, and Carboxypeptidase activation peptide: C01F1.5, C14H10.3, C33B4.2, F07E5.7, F35D2.1, R07B1.7, T06A4.1, W03D8.11, Y46G5A.38, ZC434.10
Mixed, incl. Carboxypeptidase activation peptide, and TRA-1 regulated: C01F1.5, F07E5.7, F35D2.1, T06A4.1, Y46G5A.38
Mostly uncharacterized, incl. Golgi localization, and Actin interacting protein 3: C24H10.3, C34C12.6, C54G6.2, C54G6.3, F43D9.1, swip-10, gei-13, T13C2.3, T19B10.5, T19C4.1, Y71H2AM.15
Mixed, incl. Actin interacting protein 3, and Patched family: C34C12.6, F43D9.1, T13C2.3, T19B10.5, T19C4.1, Y71H2AM.15
Mixed, incl. Chitin-binding, and Glutathione S-transferase, N-terminal domain: ugt-38, F56A4.3, K04H4.2, T20F5.4, clec-209
Ground-like domain, and Protein patched/dispatched: wrt-9, grd-9, ptr-1, grl-1, wrt-8, srab-6, grd-8, ptr-5, ptr-6, grl-17, grd-12, ptd-2, grd-10, grl-24, grl-12, grl-13, F40C5.1, grl-27, grd-5, grl-4, ptr-8, grd-2, ptr-11, grl-26, grd-11, grl-3, ptr-12, grl-6, grl-19, grd-1, nlp-66, grd-4, grd-14, grl-14, T14B1.1, grl-2, grd-6, grl-28, grl-29, grl-31, grl-30, grl-22, wrt-5, grd-3, grd-13, ptr-17, ptr-18, Y38F1A.4, ptr-19, grl-5, ptr-20, ptr-21, grl-16, grd-16, grd-15, grl-9, grl-8, wrt-7, grl-11, ZK792.7
Ground-like domain, and Release of Hh-Np from the secreting cell: wrt-9, grd-9, ptr-1, grl-1, wrt-8, srab-6, grd-8, grd-12, grd-10, grl-24, grl-12, grl-13, F40C5.1, grd-5, grl-4, ptr-8, grd-2, grl-26, grd-11, grl-3, grl-6, grl-19, grd-4, grd-14, grl-14, T14B1.1, grd-6, grl-28, grl-29, grl-31, grl-30, grl-22, grd-3, grd-13, ptr-19, grl-5, ptr-20, ptr-21, grl-16, grd-16, grd-15, grl-9, grl-8, wrt-7, grl-11
Ground-like domain: grd-9, grd-8, grd-10, grl-24, grl-12, F40C5.1, grl-26, grd-11, grl-3, grl-6, grl-19, grd-4, grl-14, grd-6, grl-28, grl-29, grl-31, grl-30, grl-22, grd-13, grd-16, grl-9, grl-8, wrt-7, grl-11
Ground-like domain: grd-9, grd-10, grl-24, F40C5.1, grl-26, grd-11, grl-3, grd-4, grl-14, grl-31, grl-22, grd-13, grl-9, wrt-7, grl-11
Ground-like domain: grd-9, grl-24, grd-11, grl-3, grd-4, grl-31, grl-22
Ground-like domain: grd-8, grl-12, grl-6, grl-19, grd-6, grl-28, grl-29, grl-30, grd-16, grl-8
Ground-like domain: grd-8, grl-12, grl-28, grd-16, grl-8
Ground-like domain, and Sterol-sensing domain of SREBP cleavage-activation: wrt-9, ptr-1, grl-1, wrt-8, grl-13, grd-5, grl-4, ptr-8, grd-2, grd-14, ptr-19, grl-5, ptr-20, ptr-21, grl-16, grd-15
Sterol-sensing domain of SREBP cleavage-activation, and Ground-like domain: wrt-9, ptr-1, grl-1, grl-13, grd-5, grl-4, grd-14, ptr-19, ptr-20, ptr-21, grd-15
Release of Hh-Np from the secreting cell, and Ground-like domain: wrt-9, grd-5, grl-4, grd-14, ptr-21
Cyclin A2-CDK2 complex: F08F1.9, cya-2, cdk-2, T07F10.5, T24A6.1
HDL assembly, and Ground-like domain: ptr-5, ptr-6, grl-17, grl-27, ptr-11, ptr-12, grl-2, wrt-5, ptr-17, Y38F1A.4
Sterol-sensing domain of SREBP cleavage-activation, and Ground-like domain: ptr-6, grl-17, grl-27, ptr-11, ptr-12
Mixed, incl. Domain of unknown function DB, and Ground-like domain: C30B5.6, C42D4.3, T05F1.9, ttr-15, T22B7.3, grl-21
Hedgehog receptor activity, and 7TM GPCR, serpentine receptor class g (Srg): C04F5.9, srg-14, cyp-14A1, ptc-3, ptc-1
Mixed, incl. Collagen triple helix repeat (20 copies), and Domain of unknown function DB: B0403.5, C02E7.6, C02E7.7, C05E7.1, nas-7, clec-230, C30H6.5, col-113, col-107, col-14, D2092.8, col-130, F13H8.5, col-89, sqt-3, col-58, F26G1.5, F41F3.3, F41F3.8, col-174, F56D5.3, nas-38, col-104, clec-229, K01D12.8, K01D12.9, K02E2.8, col-65, M03F8.1, col-77, R02E4.3, clec-44, col-182, suro-1, R12E2.14, R12E2.15, R12E2.7, dpy-31, R74.2, T06A4.3, T17H7.7, T19B10.2, clec-38, col-115, col-48, Y57G11C.42, mab-7, col-97, ZK84.1
Mixed, incl. Collagen triple helix repeat (20 copies), and Carboxypeptidase activation peptide: C02E7.6, C02E7.7, C05E7.1, nas-7, clec-230, C30H6.5, col-113, col-107, col-14, D2092.8, col-130, F13H8.5, col-89, sqt-3, col-58, F26G1.5, F41F3.3, col-174, F56D5.3, nas-38, col-104, K01D12.9, col-65, M03F8.1, col-77, R02E4.3, clec-44, col-182, suro-1, R12E2.14, R12E2.15, R12E2.7, dpy-31, T06A4.3, T17H7.7, T19B10.2, clec-38, col-115, col-48, mab-7, col-97, ZK84.1
Mixed, incl. Collagen triple helix repeat (20 copies), and Carboxypeptidase activation peptide: C02E7.6, C02E7.7, C05E7.1, nas-7, clec-230, col-113, col-107, col-14, D2092.8, col-130, col-89, sqt-3, col-58, F26G1.5, F41F3.3, col-174, F56D5.3, col-104, K01D12.9, col-65, R02E4.3, col-182, suro-1, R12E2.14, R12E2.15, R12E2.7, dpy-31, T06A4.3, T19B10.2, col-115, col-48, col-97, ZK84.1
Mixed, incl. Carboxypeptidase activation peptide, and Collagen triple helix repeat (20 copies): C02E7.6, C02E7.7, C05E7.1, nas-7, clec-230, col-113, col-14, D2092.8, col-58, F26G1.5, F41F3.3, F56D5.3, col-104, K01D12.9, col-65, R02E4.3, suro-1, R12E2.14, R12E2.15, R12E2.7, T06A4.3, col-115, col-48, col-97, ZK84.1
Mixed, incl. Collagen triple helix repeat (20 copies), and Domain of unknown function DB: C02E7.6, C02E7.7, clec-230, col-113, col-14, D2092.8, col-58, F26G1.5, F41F3.3, col-104, K01D12.9, R12E2.14, R12E2.15, R12E2.7, col-115, col-48, col-97
Mixed, incl. Collagen triple helix repeat (20 copies): C02E7.6, C02E7.7, col-113, col-14, F41F3.3, col-104, K01D12.9, R12E2.14, R12E2.15, R12E2.7, col-48, col-97
Uncharacterized: C02E7.6, C02E7.7, F41F3.3, R12E2.14, R12E2.15, R12E2.7
Collagen triple helix repeat (20 copies): col-113, col-14, col-104, col-48, col-97
Nematode cuticle collagen N-terminal domain: col-107, col-130, col-89, col-174, col-182, T19B10.2
Mixed, incl. Nitrobindin family, and Divergent subfamily of APPLE domains: C30H6.5, F13H8.5, M03F8.1, T17H7.7, mab-7
Mixed, incl. Endoplasmic reticulum unfolded protein response, and EB domain: abu-1, col-150, nspb-10, abu-8, abu-15, abu-6, abu-7, C29F3.7, C46H11.7, C54D2.1, D1007.13, D2096.6, E01G6.1, F07H5.8, nmgp-1, abu-10, F41E6.11, abu-12, abu-13, myo-5, F59B10.3, K01D12.5, M02G9.3, R03C1.1, R12A1.3, T01B7.8, abu-11, T06E4.10, pqn-63, T06E4.12, T06E4.14, T06E4.8, T06E4.9, T12A7.6, T22B2.6, pqn-71, ugt-54, T25E4.1, pqn-74, W08E12.2, W08E12.3, W08E12.4, nspe-7, Y42A5A.3, Y47D3B.6, ugt-29, abu-14, ZK662.2, lron-2
